UMP biosynthesis via de novo pathway in Hornefia porci

Class: Pyrimidine metabolism. Proteins placed by automatic annotation (unreviewed entries).

Sub-pathway: (S)-dihydroorotate from bicarbonate
Step 1 of 3: carbamoyl-phosphate synthase (glutamine-hydrolyzing) (EC 6.3.5.5); glutaminase (EC 3.5.1.2). Genes: carA (BHK98_10620, A0A1Q9JJW1)
  hydrogencarbonate + L-glutamine + 2 ATP + H2O = carbamoyl phosphate + L-glutamate + 2 ADP + phosphate + 2 H(+) [RHEA:18633]
  L-glutamine + H2O = L-glutamate + NH4(+) [RHEA:15889]
Step 1 of 3: carbamoyl-phosphate synthase (glutamine-hydrolyzing) (EC 6.3.5.5); carbamoyl-phosphate synthase (ammonia) (EC 6.3.4.16). Genes: carB (BHK98_10625, A0A1Q9JJY9)
  hydrogencarbonate + L-glutamine + 2 ATP + H2O = carbamoyl phosphate + L-glutamate + 2 ADP + phosphate + 2 H(+) [RHEA:18633]
  hydrogencarbonate + NH4(+) + 2 ATP = carbamoyl phosphate + 2 ADP + phosphate + 2 H(+) [RHEA:18029]
Step 2 of 3: aspartate carbamoyltransferase (EC 2.1.3.2). Genes: pyrB (BHK98_09360, A0A1Q9JJ54)
  carbamoyl phosphate + L-aspartate = N-carbamoyl-L-aspartate + phosphate + H(+) [RHEA:20013]
Step 3 of 3: dihydroorotase (EC 3.5.2.3). Genes: pyrC (BHK98_09385, A0A1Q9JJE7)
  (S)-dihydroorotate + H2O = N-carbamoyl-L-aspartate + H(+) [RHEA:24296]

Sub-pathway: orotate from (S)-dihydroorotate (NAD(+) route)
Step 1 of 1: dihydroorotate dehydrogenase (NAD(+)) (EC 1.3.1.14). Genes: pyrD (BHK98_09375, A0A1Q9JJC3)
  (S)-dihydroorotate + NAD(+) = orotate + NADH + H(+) [RHEA:13513]
  (S)-dihydroorotate + A = orotate + AH2 [RHEA:18073]

Sub-pathway: UMP from orotate
Step 1 of 2: orotate phosphoribosyltransferase (EC 2.4.2.10). Genes: pyrE (BHK98_09365, A0A1Q9JJ66)
  orotidine 5'-phosphate + diphosphate = orotate + 5-phospho-alpha-D-ribose 1-diphosphate [RHEA:10380]
Step 2 of 2: orotidine-5'-phosphate decarboxylase (EC 4.1.1.23). Genes: pyrF (BHK98_09370, A0A1Q9JJB7)
  orotidine 5'-phosphate + H(+) = UMP + CO2 [RHEA:11596]
